# Limosilactobacillus mucosae LM011

Carbohydrate-active enzymes of this genome, by CAZy family (locus or protein name [GenBank protein]).
Taxonomy ID: 97478
Lineage: cellular organisms; Bacteria; Bacillati; Bacillota; Bacilli; Lactobacillales; Lactobacillaceae; Limosilactobacillus
Glycoside Hydrolases (GH) in 21 proteins; GlycosylTransferases (GT) in 30 proteins; Carbohydrate Esterases (CE) in 1 proteins; Carbohydrate-Binding Modules (CBM) in 9 proteins

GH2 (1): LM011_04500 [QOL70407.1]
GH3 (1): LM011_05365 [QOL68889.1]
GH8 (1): LM011_07740 [QOL69284.1]
GH13 (2): LM011_09175 [QOL69536.1]; LM011_03550 (GtfA) [QOL70241.1]
GH25 (3): LM011_09670 (fragment) [QOL70653.1]; LM011_00345 [QOL68821.1]; LM011_01610 [QOL69899.1]
GH32 (1): LM011_02645 [QOL70071.1]
GH35 (1): LM011_05425 [QOL68900.1]
GH36 (1): LM011_03415 [QOL70215.1]
GH39 (1): LM011_02935 [QOL70123.1]
GH42 (1): LM011_05125 [QOL70524.1]
GH43+CBM91 (1): LM011_02925 [QOL70121.1]
GH73 (3): LM011_09305 [QOL69558.1]; LM011_01295 [QOL69843.1]; LM011_02100 [QOL69971.1]
GH73+CBM50+CBM50+CBM50 (1): LM011_03560 [QOL70243.1]
GH120 (1): LM011_05315 [QOL68882.1]
GT2 (6): LM011_07735 [QOL69283.1]; LM011_01605 [QOL69898.1]; LM011_01530 [QOL69885.1]; LM011_04115 [QOL70346.1]; LM011_01545 [QOL69888.1]; LM011_08765 [QOL69462.1]
GT4 (8): LM011_01860 [QOL69931.1]; LM011_03900 (Asp1) [QOL70306.1]; LM011_04105 [QOL70344.1]; LM011_01865 [QOL69932.1]; LM011_01270 (GtfA) [QOL69839.1]; LM011_03905 (Asp1) [QOL70307.1]; LM011_01625 [QOL69902.1]; LM011_04130 [QOL70349.1]
GT5 (1): LM011_09520 (GlgA) [QOL69599.1]
GT8 (4): LM011_00735 [QOL70546.1]; LM011_01265 (GtfB) [QOL69838.1]; LM011_09475 [QOL69590.1]; LM011_00740 [QOL69748.1]
GT28 (1): LM011_06255 (MurG) [QOL69029.1]
GT35 (1): LM011_09515 [QOL69598.1]
GT51 (2): LM011_09560 [QOL69605.1]; LM011_01150 [QOL69821.1]
GT111 (2): LM011_01645 [QOL69906.1]; LM011_01660 [QOL69909.1]
GT119 (2): LM011_06405 [QOL70610.1]; LM011_05625 [QOL68937.1]
GT125 (1): LM011_01655 [QOL69908.1]
GTnc (2): LM011_01640 [QOL69905.1]; LM011_04110 [QOL70345.1]
CEnc (1): LM011_01520 [QOL70560.1]
CBM34+GH13 (1): LM011_09510 [QOL69597.1]
CBM48+GH13 (1): LM011_09535 (GlgB) [QOL69601.1]
CBM50 (4): LM011_05185 [QOL70593.1]; LM011_01480 [QOL69878.1]; LM011_07380 [QOL69221.1]; LM011_01470 [QOL69876.1]
CBM50+CBM50 (1): LM011_06360 [QOL69049.1]